Organism: Lactuca sativa
Source: MapMan bin assignment (PLAZA 5.0)

Genes assigned to this bin (1):
- Lsat_1_v5_gn_2_11841

MapMan bin: Protein modification > acetylation > N-terminal acetylase (NatD)
Identifier: 18.2.4
Parent bin: Protein modification > acetylation
